5-methoxycarbonylmethyl-2-thiouridine-tRNA biosynthesis in Cuscuta campestris

Class: tRNA modification. Proteins placed by automatic annotation (unreviewed entries).

Member: molybdopterin-synthase adenylyltransferase (EC 2.7.7.80); molybdopterin synthase sulfurtransferase (EC 2.8.1.11). Genes: MOCS3 (CCAM_LOCUS43540, A0A484NPG6)
  [molybdopterin-synthase sulfur-carrier protein]-C-terminal Gly-Gly + ATP + H(+) = [molybdopterin-synthase sulfur-carrier protein]-C-terminal Gly-Gly-AMP + diphosphate [RHEA:43616]
  [molybdopterin-synthase sulfur-carrier protein]-C-terminal Gly-Gly-AMP + S-sulfanyl-L-cysteinyl-[cysteine desulfurase] + AH2 = [molybdopterin-synthase sulfur-carrier protein]-C-terminal-Gly-aminoethanethioate + L-cysteinyl-[cysteine desulfurase] + A + AMP + 2 H(+) [RHEA:48612]
Member: tRNA carboxymethyluridine synthase (EC 2.3.1.311). Genes: CCAM_LOCUS35489 (A0A484MXZ2), CCAM_LOCUS42573 (A0A484NJX2)
  uridine(34) in tRNA + acetyl-CoA + S-adenosyl-L-methionine + H2O = 5-(carboxymethyl)uridine(34) in tRNA + 5'-deoxyadenosine + L-methionine + CoA + 2 H(+) [RHEA:61020]
Other members. Genes: CCAM_LOCUS5567 (A0A484KD01), CCAM_LOCUS4388 (A0A484KKK7), CCAM_LOCUS5272 (A0A484KN41), CCAM_LOCUS14826 (A0A484L9P7), CCAM_LOCUS17190 (A0A484LGE1), CCAM_LOCUS21532 (A0A484LUU8), CCAM_LOCUS25796 (A0A484M5A4), CCAM_LOCUS27939 (A0A484MB28), CCAM_LOCUS27620 (A0A484MC53), CCAM_LOCUS29886 (A0A484MH26), CCAM_LOCUS36423 (A0A484N1U1), CCAM_LOCUS41721 (A0A484NEW5)
